# RNA polymerase - Sulfuracidifex tepidarius
KEGG pathway step03020
Organism: Sulfuracidifex tepidarius (Prokaryotes > Archaea > Thermoproteota > Sulfuracidifex)
The steps and any description are KEGG's general ones. This genome's genes are matched to them by orthology.
Class: Genetic Information Processing > Transcription

[Genes]
* IC006_1829: DNA-directed RNA polymerase subunit B' [K13798; EC 2.7.7.6]
* IC006_1830: DNA-directed RNA polymerase subunit A' [K03041; EC 2.7.7.6]
* IC006_1831: DNA-directed RNA polymerase subunit A'' [K03042; EC 2.7.7.6]
* IC006_1971: DNA-directed RNA polymerase subunit [K03047; EC 2.7.7.6]
* [EC:2.7.7.6]
* IC006_1546: DNA-directed RNA polymerase subunit L [K03056; EC 2.7.7.6]
* IC006_1509: DNA-directed RNA polymerase subunit E [K03049; EC 2.7.7.6]
* IC006_1771: hypothetical protein [K03052; EC 2.7.7.6]
* IC006_1828: DNA-directed RNA polymerase subunit H [K03053; EC 2.7.7.6]
* IC006_1096: DNA-directed RNA polymerase subunit K [K03055; EC 2.7.7.6]
* IC006_1975: DNA-directed RNA polymerase subunit N [K03058; EC 2.7.7.6]
* IC006_1538: DNA-directed RNA polymerase subunit P [K03059; EC 2.7.7.6]
* IC006_1491: hypothetical protein [K00960; EC 2.7.7.6]
